Organism: Petunia axillaris
Source: MapMan bin assignment (PLAZA 5.0)

Genes assigned to this bin (1):
- Peaxi162Scf00392g00124

MapMan bin: Protein translocation > mitochondrion > inner mitochondrion membrane TIM translocation system > component Tim21
Identifier: 23.2.3.6
Parent bin: Protein translocation > mitochondrion > inner mitochondrion membrane TIM translocation system
